7-cyano-7-deazaguanine biosynthesis in Brucella neotomae 5K33

Class: Purine metabolism. Proteins placed by automatic annotation (unreviewed entries).

Member: 6-carboxytetrahydropterin synthase (EC 4.1.2.50). Genes: BANG_00104 (A0A7U8K7E4)
  7,8-dihydroneopterin 3'-triphosphate + H2O = 6-carboxy-5,6,7,8-tetrahydropterin + triphosphate + acetaldehyde + 2 H(+) [RHEA:27966]
Member: 7-carboxy-7-deazaguanine synthase (EC 4.3.99.3). Genes: queE (BANG_00105, A0A7U8K7E6)
  6-carboxy-5,6,7,8-tetrahydropterin + H(+) = 7-carboxy-7-carbaguanine + NH4(+) [RHEA:27974]
Member: 7-cyano-7-deazaguanine synthase (EC 6.3.4.20). Genes: queC (BANG_00103, A0A7U8K7L1)
  7-carboxy-7-carbaguanine + NH4(+) + 2 ATP = 7-cyano-7-carbaguanine + 2 AMP + 2 diphosphate + 2 H(+) [RHEA:27982]
